# Nuf2
Organism: Rattus norvegicus (translated from human by orthology)
Identifier: Q6AYL9
Protein name: Kinetochore protein Nuf2

Regulation collected from pathway and interaction resources:
1. A0A0G2JSI8 regulates transcription of Nuf2 [HTRIdb; PMID 20610535]
2. Foxp3 regulates transcription of Nuf2 [HTRIdb; PMID 20554955]
3. Binding partners, no direction known: Atf3 [HPRD, SPIKE; PMID 16169070]; Cenpe [HINT, IntAct, Lit-BM-17; PMID 17535814, 19779646]; Exoc1 [HINT, IntAct, SPIKE; PMID 33961781, 17043677, 31413325, 17145710]; Ndc80 [BioGRID, HINT, HPRD, IntAct, Lit-BM-17, SPIKE; PMID 36883282, 14602875, 14699129, 15961401, 17129783, 20944740, 26496610, 33961781, 35271311, 25416956, 20360068]